Events associated with phagocytolytic activity of PMN cells

Organism: Rattus norvegicus
Source: Reactome R-RNO-8941413

Inferred computationally, by protein orthology, from the curated human pathway; names of forms and residue numbers follow that pathway's proteins.

PMID: 27050287, 2848506, 21124855, 20693294, 20026664, 2825632, 25885273, 22881869

Part of: ROS and RNS production in phagocytes

Steps (the source gives no order; links and order are inferred where one step's product is used by another):

Step 1. Myeloperoxidase (MPO) binds to the bacterial cell surface
Equation: Cell surface [plasma membrane] + MPO:ferriheme [phagocytic vesicle lumen] -> MPO:ferriheme:bacterial cell surface [phagocytic vesicle lumen]
Where:
  MPO:ferriheme = complex of MPO dimer, 2 ferriheme
  MPO dimer = complex of 2 MPO (279-745) (Mpo), 2 MPO (165-278) (Mpo)
  ferriheme = ferriheme b(1-)
  MPO:ferriheme:bacterial cell surface = complex of Cell surface, MPO:ferriheme
PMID: 17074761, 3032796, 206633, 10519157
Followed by: step 2

Step 2. Membrane-bound myeloperoxidase (MPO) produces hypochlorous acid (HOCl)
Equation: H2O2 + H+ + Cl- -> H2O + HOCl
Takes place in: phagocytic vesicle lumen
Catalysed by: MPO:ferriheme:bacterial cell surface, peroxidase activity (active unit: MPO:ferriheme) (EC 1.11.1.7)
Where:
  HOCl = hypochlorous acid
PMID: 17074761, 21297906, 3032796, 206633, 22348603, 225142, 7866270, 10519157, 10766826

Step 3. Myeloperoxidase (MPO) produces hypochlorous acid (HOCl)
Equation: H2O2 + H+ + Cl- -> H2O + HOCl
Takes place in: phagocytic vesicle lumen
Catalysed by: MPO:ferriheme, peroxidase activity (active unit: MPO dimer) (EC 1.11.1.7)
PMID: 17074761, 17506554, 21297906, 11733505, 22348603, 7866270, 29055823, 23066164, 10766826, 29506649, 225142, 9348429, 15865436, 30135208
Follows, from another pathway: NOX2 generates superoxide anion from oxygen (in ROS and RNS production in phagocytes)

Step 4. Myeloperoxidase (MPO) catalyzes oxidation of nitrite to nitrogen dioxide
Equation: H2O2 + 2 H+ + 2 NO2- -> 2 NO2 + 2 H2O
Takes place in: phagocytic vesicle lumen
Catalysed by: MPO:ferriheme, peroxidase activity (active unit: MPO dimer) (EC 1.11.1.7)
Where:
  NO2- = nitrite
  NO2 = nitrogen dioxide
PMID: 21297906, 7510950, 9450756, 10777476, 9065416, 19402211, 9705211

Step 5. Lactoperoxidase (LPO) produces OSCN-
Equation: H2O2 + SCN(-) -> OSCN- + H2O
Takes place in: extracellular region
Catalysed by: LPO:ferriheme, peroxidase activity (EC 1.11.1.7)
Where:
  SCN(-) = thiocyanate
  OSCN- = hypothiocyanous acid
  LPO:ferriheme = complex of LPO, ferriheme
PMID: 348097, 15677770, 19589149, 12626341, 265188, 396883, 21621190, 15894800, 352945, 16111647, 24049667, 25309750, 18809743, 18331199, 19905977, 17534531, 18191143, 10715594, 21062738, 16288970, 19358684, 3349029, 8120219
Follows, from another pathway: DUOX1 reduces O2 to H2O2 (in Thyroxine biosynthesis)

Participating genes (2): Lpo, Mpo